glucose and glucose-1-phosphate degradation

Organism: Thellungiella parvula
Source: TparvulaCyc enzyme list, placed on PMN pathways by enzyme name (computationally predicted pathway/genome database)

Reaction steps:
1. H2O + α-D-glucopyranose 1-phosphate => phosphate + D-glucopyranose (EC 3.1.3.10; GLUCOSE-1-PHOSPHAT-RXN; location: periplasm (sensu Gram-negative Bacteria), cytosol)
   no enzyme is linked to this step in the database
2. a ubiquinone [inner membrane (sensu Gram-negative Bacteria)] + D-glucopyranose [out] => a ubiquinol [inner membrane (sensu Gram-negative Bacteria)] + D-glucono-1,5-lactone [out] (EC 1.1.5.2; RXN0-6373; location: inner membrane (sensu Gram-negative Bacteria))
   enzyme: glucose dehydrogenase, encoded by TP7G02100, TP5G29900, TP2G25810
3. D-glucono-1,5-lactone + H2O => H+ + D-gluconate (EC 3.1.1.17; GLUCONOLACT-RXN; spontaneous)
4. D-glucopyranose + ATP => D-glucopyranose 6-phosphate + ADP + H+ (EC 2.7.1.1, 2.7.1.2; GLUCOKIN-RXN)
   enzyme: hexokinase, encoded by TP3G18070, TP3G33200, TP7G26020, TP1G34820, TP1G37290, TP7G28370, TP_UN0813_001, TP_UN0814_001
   enzyme: glucokinase, encoded by TP7G35480
   follows step 1
5. α-D-glucopyranose 1-phosphate <=> D-glucopyranose 6-phosphate (EC 5.4.2.2; PHOSPHOGLUCMUT-RXN)
   enzyme: phosphoglucomutase, encoded by TP6G26690, TP1G20650, TP5G25910, TP5G26000, TP5G26100, TP6G14070

Genes (18): TP7G02100, TP5G29900, TP2G25810, TP3G18070, TP3G33200, TP7G26020, TP1G34820, TP1G37290, TP7G28370, TP7G35480, TP_UN0813_001, TP_UN0814_001, TP6G26690, TP1G20650, TP5G25910, TP5G26000, TP5G26100, TP6G14070

Identifier: GLUCOSE1PMETAB-PWY
Pathway class: Sugar Degradation
Linked pathways: α-D-glucopyranose 1-phosphate -> glycogen degradation I -> D-galactose degradation I (Leloir pathway)
Evidence in the reference record: experimental

Summary (from the reference record of this pathway):
General Background

It is well known that Escherichia coli can use glucose as a sole source of carbon and energy. The D isomer of glucose is widely found in nature and the β-D-glucopyranose anomer is predominant in aqueous solution [Franks87]. Exogenous β-D-glucopyranose enters the cell through outer membrane porins and is then actively transported into the cell via the inner membrane phosphotransferase system (PTS) which transforms it into β-D-glucose 6-phosphate as it crosses the cell membrane. β-D-glucose 6-phosphate is also produced biosynthetically during gluconeogenesis. β-D-glucose 6-phosphate is one of the basic precursor metabolites for biosynthetic pathways. It is also a substrate for the central degradative pathways glycolysis and the pentose phosphate cycle.

Escherichia coli can also grow on exogenously supplied glucose-1-phosphate (minimal medium containing glucose 1-phosphate) as sole carbon source [PMID 1648777]. Endogenous α-D-glucopyranose 1-phosphate is an intermediate in the metabolism of glycogen and D-galactose. It is a building block for the sugar nucleotide UDP-α-D-glucose, which is used in some biosynthetic pathways. Reviewed by Mayer, C. and W. Boos in [ECOSAL] (see below).

About This Pathway

The dashed line connecting D-glucose with β-D-glucopyranose is meant to show that the pathway is possible, but incompletely defined. The anomeric form (α or β) of the D-glucose product of EC 3.1.3.10 is not specified by the EC and it was not found in the literature for the indicated phosphatases. However, if α-D-glucopyranose is produced, it may either spontaneously convert to β-D-glucopyranose, or Escherichia coli aldose-1-epimerase (mutarotase, EC 5.1.3.3) could convert it to β-D-glucopyranose [PMID 7966338] and in [PMID 4711601].

Substrates β-D-glucopyranose and α-D-glucopyranose 1-phosphate may be derived from exogenous sources, or endogenously produced, as indicated by the input pathway links. In general, the ability to utilize sugars and their modes of utilization are strain-dependent in Escherichia coli.

Exogenous β-D-glucopyranose uptake via the PTS curbs the utilization of other exogenous sugars, which is known as the glucose effect. This effect is lost if β-D-glucopyranose becomes limiting. Under these conditions β-D-glucopyranose can also enter the cell without phosphorylation, via outer membrane porins and the Mgl ABC transporter (not shown).

Endogenous β-D-glucopyranose can be produced by pathways for the degradation of glucose-containing disaccharides such as maltose (see pathway glycogen degradation I) α,α-trehalose, α-lactose and melibiose, as shown in the pathway links. In contrast to exogenous β-D-glucopyranose which is phosphorylated by the PTS, endogenous β-D-glucopyranose is phosphorylated by glucokinase before entering central metabolism, as shown in the pathway links (in [PMID 9023215]). More recently, a role for glucokinase and glucose in a complex regulatory mechanism for maltose utilization involving Glk, MalT, Mlc and PtsG has been proposed [PMID 19028900].

It is possible that high levels of β-D-glucopyranose could accumulate inside the cell under certain conditions. It has been shown that the maltose acetyltransferase product of gene maa efficiently acetylates both maltose and β-D-glucopyranose (not shown). Evidence suggests that acetylation could be a detoxification mechanism in which acetylated β-D-glucopyranose diffuses from the cell [PMID 7012137, 1856235].

There is evidence that β-D-glucopyranose can be oxidized to D-glucono-1,5-lactone (glucono-δ-lactone) by inner membrane glucose dehydrogenase. However, the fate of the D-glucono-1,5-lactone remains unclear. It has been reported that membrane vesicles from glucose-grown Escherichia coli oxidized glucose to gluconate in the presence of pyrroloquinoline quinone, a cofactor for glucose dehydrogenase [PMID 3926746]. A gluconolactonase (EC 3.1.1.17) has been partially characterized in Escherichia coli, but its D-gluconate product was not specifically identified [PMID 4625870] and no gene encoding this enzyme has been identified. D-gluconate can be degraded by a glucose utilization pathway that was described early [PMID 14882337], as shown in the pathway link. In addition, more recent work suggested possible excretion of D-gluconate although this compound was not specifically identified [PMID 20215780].

α-D-glucopyranose 1-phosphate is reversibly converted by phosphoglucomutase to α-D-glucose 6-phosphate. α-D-glucopyranose 1-phosphate is used in glycogen biosynthesis (see glycogen biosynthesis I (from ADP-D-Glucose)) and is produced during glycogen degradation (see glycogen degradation I). α-D-glucose 6-phosphate may spontaneously convert to β-D-glucose 6-phosphate in the physiological pH range [PMID 14275652]. In addition, a glucose-6-phosphate 1-epimerase had been identified in Escherichia coli ATCC 9637 that could catalyze this production of β-D-glucose 6-phosphate.

Several phosphatases may catalyze the production of D-glucose (anomeric form unspecified) from α-D-glucopyranose 1-phosphate. The product of gene agp is a periplasmic enzyme that scavenges glucose and allows Escherichia coli to grow with glucose-1-phosphate as sole carbon source [PMID 1648777] and in [PMID 12782623].

Reviewed in Mayer, C. and W. Boos (2005) "Hexose/Pentose and Hexitol/Pentitol Metabolism." EcoSal module 3.4.1 [ECOSAL].
